EMBL GEMs Loktanella pyoseonensis DSM 21424: Nucleotides
Organism: Loktanella pyoseonensis DSM 21424
4 reactions and 2 genes.
The model file names no subsystems; reactions are grouped by the subsystem or pathway that their identifiers have in BiGG, VMH, KEGG or MetaCyc, so a group may be only a fragment of its pathway.

1. Adenylate kinase (d form) (ADKd)
   DAMP + DATP ⇌ 2 DADP  (cytosol)
   Genes: WP_090115186.1

2. Adenylate kinase (CPK1)
   CMP + CTP ⇌ 2 CDP  (cytosol)
   Genes: WP_090115186.1

3. Adenylate kinase (CYTK2_1)
   CTP + DCMP ⇌ CDP + DCDP  (cytosol)
   Genes: WP_090115186.1

4. Sulfate adenylyltransferase (SADT), EC 2.7.7.4
   ATP + H+ + Sulfate → Adenosine 5'-phosphosulfate + Diphosphate  (cytosol)
   Genes: WP_090113946.1